# Cobalamin transport and metabolism - Aquirufa antheringensis
KEGG pathway aanh04980
Organism: Aquirufa antheringensis (Prokaryotes > Bacteria > Bacteroidota > Aquirufa)
The steps and any description are KEGG's general ones. This genome's genes are matched to them by orthology.
Class: Organismal Systems > Digestive system

Interactions and regulation (reference wiring, genes placed by orthology):
Key: -> activation, -| inhibition, => induced expression, =| repressed expression, --- binding, -+- dissociation, ..> indirect effect, -/- lost interaction, ... state change.
G9X63_00945 [MMAB] -> Cob(II)alamin (binding/association)

Genes:
G9X63_00945: cob(I)yrinic acid a,c-diamide adenosyltransferase [K00798; EC 2.5.1.17]
metH (G9X63_09040): methionine synthase [K00548; EC 2.1.1.13]
